Thiamine diphosphate biosynthesis in Legionella parisiensis

Class: Cofactor biosynthesis. Proteins placed by automatic annotation (unreviewed entries).

Sub-pathway: 4-methyl-5-(2-phosphoethyl)-thiazole from 5-(2-hydroxyethyl)-4-methylthiazole
Step 1 of 1: hydroxyethylthiazole kinase (EC 2.7.1.50). Genes: thiM (lpari_03288, A0A1E5JMJ9)
  5-(2-hydroxyethyl)-4-methylthiazole + ATP = 4-methyl-5-(2-phosphooxyethyl)-thiazole + ADP + H(+) [RHEA:24212]

Sub-pathway: thiamine phosphate from 4-amino-2-methyl-5-diphosphomethylpyrimidine and 4-methyl-5-(2-phosphoethyl)-thiazole
Step 1 of 1: thiamine phosphate synthase (EC 2.5.1.3). Genes: thiE (lpari_02678, A0A1E5JP86)
  2-(2-carboxy-4-methylthiazol-5-yl)ethyl phosphate + 4-amino-2-methyl-5-(diphosphooxymethyl)pyrimidine + 2 H(+) = thiamine phosphate + CO2 + diphosphate [RHEA:47848]
  4-methyl-5-(2-phosphooxyethyl)-thiazole + 4-amino-2-methyl-5-(diphosphooxymethyl)pyrimidine + H(+) = thiamine phosphate + diphosphate [RHEA:22328]
  2-[(2R,5Z)-2-carboxy-4-methylthiazol-5(2H)-ylidene]ethyl phosphate + 4-amino-2-methyl-5-(diphosphooxymethyl)pyrimidine + 2 H(+) = thiamine phosphate + CO2 + diphosphate [RHEA:47844]

Sub-pathway: thiamine diphosphate from thiamine phosphate
Step 1 of 1: thiamine-phosphate kinase (EC 2.7.4.16). Genes: thiL (lpari_02793, A0A1E5JPJ1)
  thiamine phosphate + ATP = thiamine diphosphate + ADP [RHEA:15913]

Not placed at a step:
Member: thiazole synthase (EC 2.8.1.10). Genes: thiG (lpari_02679, A0A1E5JPE6)
  [ThiS sulfur-carrier protein]-C-terminal-Gly-aminoethanethioate + 2-iminoacetate + 1-deoxy-D-xylulose 5-phosphate = [ThiS sulfur-carrier protein]-C-terminal Gly-Gly + 2-[(2R,5Z)-2-carboxy-4-methylthiazol-5(2H)-ylidene]ethyl phosphate + 2 H2O + H(+) [RHEA:26297]
Other members. Genes: thiD (lpari_00333, A0A1E5JVV1)
